Riboflavin/FAD biosynthesis in Candidatus Methylopumilus turicensis MMS-10A-171

Genome GCF_000953015.1 (Betaproteobacteria); 8 of 12 orthologous groups present.

- ribA, GTP cyclohydrolase II (COG0807; EC 3.5.4.25): BN1209_RS02380 (WP_045750786.1, 365 aa)
  GTP + 4 H2O = 2,5-diamino-6-hydroxy-4-(5-phosphoribosylamino)-pyrimidine + formate + 2 phosphate + 3 H(+)
- RibD1, Diaminohydroxyphosphoribosylaminopyrimidine deaminase (COG0117; EC 3.5.4.26): BN1209_RS05660 (WP_045751995.1, 368 aa)
  2,5-diamino-6-hydroxy-4-(5-phosphoribosylamino)-pyrimidine + H2O + H(+) = 5-amino-6-(5-phospho-D-ribosylamino)uracil + NH4(+)
- RibD2, 5-amino-6-(5-phosphoribosylamino)uracil reductase (COG1985; EC 1.1.1.193): BN1209_RS05660 (WP_045751995.1, 368 aa)
  5-amino-6-(5-phospho-D-ribitylamino)uracil + NADP(+) = 5-amino-6-(5-phospho-D-ribosylamino)uracil + NADPH + H(+)
- RibB, 3,4-dihydroxy-2-butanone 4-phosphate synthase (COG0108; EC 4.1.99.12): BN1209_RS02380 (WP_045750786.1, 365 aa)
  D-ribulose 5-phosphate = (2S)-2-hydroxy-3-oxobutyl phosphate + formate + H(+)
- RibE, 6,7-dimethyl-8-ribityllumazine synthase (COG0054; EC 2.5.1.78): BN1209_RS01820 (WP_045750693.1, 149 aa)
  (2S)-2-hydroxy-3-oxobutyl phosphate + 5-amino-6-(D-ribitylamino)uracil = 6,7-dimethyl-8-(1-D-ribityl)lumazine + phosphate + 2 H2O + H(+)
- RibC, Riboflavin synthase (COG0307; EC 2.5.1.9): BN1209_RS02385 (WP_045750787.1, 201 aa)
  2 6,7-dimethyl-8-(1-D-ribityl)lumazine + H(+) = 5-amino-6-(D-ribitylamino)uracil + riboflavin
- RibF1, FAD synthase (COG0196; EC 2.7.7.2): BN1209_RS07365 (WP_045751600.1, 306 aa)
  FMN + ATP + H(+) = FAD + diphosphate
- RibL, FAD synthase (COG0615; EC 2.7.7.2): BN1209_RS08895 (WP_052661106.1, 135 aa)
  FMN + ATP + H(+) = FAD + diphosphate
Not found in this genome: gch3 (COG2429), ArfB (COG1402), RibCA (COG1731), RifK (COG1339)
